# Biosynthesis of various plant secondary metabolites - Glycocaulis abyssi
KEGG pathway gaby00999
Organism: Glycocaulis abyssi (Prokaryotes > Bacteria > Alphaproteobacteria > Glycocaulis)
Genes are placed on KEGG's reference pathway by orthology. The organism may not use every step.
Only part of this genome's gene assignments is listed here.
Class: Metabolism > Biosynthesis of other secondary metabolites

[Reactions]
  L-Methionine => S-Adenosyl-L-methionine. Orthophosphate + Diphosphate + S-Adenosyl-L-methionine <=> ATP + L-Methionine + H2O (R00177, EC 2.5.1.6). Catalysed by S-adenosylmethionine synthetase: metK (AB6B38_11845).
  3-Dehydroshikimate => 3,5-Dehydroshikimate. 3-Dehydroshikimate + NADP+ <=> 3,5-Dehydroshikimate + NADPH + H+ (R12885, EC 1.1.1.25). Catalysed by shikimate dehydrogenase: aroE (AB6B38_11300).
